Organism: Entomomonas asaccharolytica F2A, genome GCF_016653615.1 (Gammaproteobacteria); 2 of 6 orthologous groups of one pathway present.

- RnfB, Na+-translocating ferredoxin:NAD+ oxidoreductase RNF, RnfB subunit (COG2878; EC 7.2.1.2): JHT90_RS06955 (WP_269090275.1, 281 aa)
  2 reduced [2Fe-2S]-[ferredoxin] + Na(+)(in) + NAD(+) + H(+) = 2 oxidized [2Fe-2S]-[ferredoxin] + Na(+)(out) + NADH
- RnfC, Na+-translocating ferredoxin:NAD+ oxidoreductase  RNF, RnfC subunit (COG4656; EC 7.2.1.2): JHT90_RS00195 (WP_201092612.1, 378 aa), JHT90_RS05670 (WP_201095087.1, 445 aa)
  2 reduced [2Fe-2S]-[ferredoxin] + Na(+)(in) + NAD(+) + H(+) = 2 oxidized [2Fe-2S]-[ferredoxin] + Na(+)(out) + NADH
Not found in this genome: RnfA (COG4657), RnfD (COG4658), RnfE (COG4660), RnfG (COG4659)

Pathway or system: Na+-translocating Fd:NADH oxidoreductase.
